Photosynthesis > photophosphorylation > photosystem II > assembly > LHCII-stabilizing factor  (SEP3)
Miscanthus sinensis, MapMan bin assignment (PLAZA 5.0)

Identifier: 1.1.1.3.23
Parent bin: Photosynthesis > photophosphorylation > photosystem II > assembly

Genes assigned to this bin (2):
- Misin08G022100
- Misin07G024100
